L-methionine biosynthesis via de novo pathway in Diplodia corticola

Class: Amino-acid biosynthesis. Proteins placed by automatic annotation (unreviewed entries).

Sub-pathway: L-homoserine from L-aspartate
Step 2 of 3: aspartate-semialdehyde dehydrogenase (EC 1.2.1.11). Genes: BKCO1_380005 (A0A1J9RVN0)
  L-aspartate 4-semialdehyde + phosphate + NADP(+) = 4-phospho-L-aspartate + NADPH + H(+) [RHEA:24284]
Step 3 of 3: homoserine dehydrogenase (EC 1.1.1.3). Genes: BKCO1_2000298 (A0A1J9S4R1)
  L-homoserine + NADP(+) = L-aspartate 4-semialdehyde + NADPH + H(+) [RHEA:15761]

Not placed at a step:
Other members. Genes: BKCO1_8700023 (A0A1J9QL95)
